Tricarboxylic acid cycle in Brucella suis 1330

Class: Carbohydrate metabolism. Proteins placed by automatic annotation (unreviewed entries).

Sub-pathway: isocitrate from oxaloacetate
Step 1 of 2: citrate synthase (unknown stereospecificity) (EC 2.3.3.16); citrate (Si)-synthase (EC 2.3.3.1). Genes: gltA (BS1330_I1144, A0A0H3G3C1)
  oxaloacetate + acetyl-CoA + H2O = citrate + CoA + H(+) [RHEA:16845]
Step 2 of 2: aconitate hydratase (EC 4.2.1.3); 2-methylisocitrate dehydratase (EC 4.2.1.99). Genes: acnA (BS1330_I0093, A0A0H3G9H5)
  citrate = D-threo-isocitrate [RHEA:10336]
  (2S,3R)-3-hydroxybutane-1,2,3-tricarboxylate = 2-methyl-cis-aconitate + H2O [RHEA:17941]

Sub-pathway: succinate from succinyl-CoA (ligase route)
Step 1 of 1: succinate--CoA ligase (ADP-forming) (EC 6.2.1.5); succinate--CoA ligase (GDP-forming) (EC 6.2.1.4). Genes: sucD (BS1330_I1919, A0A0H3G8U3)
  succinate + ATP + CoA = succinyl-CoA + ADP + phosphate [RHEA:17661]
  GTP + succinate + CoA = succinyl-CoA + GDP + phosphate [RHEA:22120]

Sub-pathway: fumarate from succinate (eukaryal route)
Step 1 of 1: succinate dehydrogenase (EC 1.3.5.1). Genes: sdhA (BS1330_I1896, A0A0H3G4N8), sdhB (BS1330_I1895, A0A0H3GDE8)
  a quinone + succinate = fumarate + a quinol [RHEA:40523]

Not placed at a step:
Other members. Genes: BS1330_I1897 (A0A0H3G8T2)
